Coenzyme F420 biosynthesis in Streptomyces turgidiscabies Car8

Class: Cofactor biosynthesis. Proteins placed by automatic annotation (unreviewed entries).

Member: 2-phospho-L-lactate transferase (EC 2.7.8.28). Genes: cofD (STRTUCAR8_06737, L7F2X6)
  enolpyruvoyl-2-diphospho-5'-guanosine + 7,8-didemethyl-8-hydroxy-5-deazariboflavin = dehydro coenzyme F420-0 + GMP + H(+) [RHEA:27510]
Member: phosphoenolpyruvate guanylyltransferase (EC 2.7.7.105). Genes: fbiD (STRTUCAR8_07807, L7F160)
  phosphoenolpyruvate + GTP + H(+) = enolpyruvoyl-2-diphospho-5'-guanosine + diphosphate [RHEA:30519]
Member: coenzyme F420-1:gamma-L-glutamate ligase (EC 6.3.2.34); coenzyme F420-0:L-glutamate ligase (EC 6.3.2.31); dehydro coenzyme F420 reductase (EC 1.3.8.17). Genes: cofE (STRTUCAR8_06736, L7F3A0)
  oxidized coenzyme F420-1 + GTP + L-glutamate = oxidized coenzyme F420-2 + GDP + phosphate + H(+) [RHEA:30523]
  oxidized coenzyme F420-0 + GTP + L-glutamate = oxidized coenzyme F420-1 + GDP + phosphate + H(+) [RHEA:30555]
  oxidized coenzyme F420-0 + FMN + H(+) = dehydro coenzyme F420-0 + FMNH2 [RHEA:60360]
